Cell wall organisation > cutin and suberin > export > suberin/cutin lipid exporter (DSO)
Physcomitrium patens, MapMan bin assignment (PLAZA 5.0)

Identifier: 21.9.4.1
Parent bin: Cell wall organisation > cutin and suberin > export

Genes assigned to this bin (2):
- LOC112292470 (ABC transporter G family member 11)
- LOC112280717 (ABC transporter G family member 11)
